# Biosynthesis of siderophore group nonribosomal peptides - Micromonospora sp. HM134
KEGG pathway mich01053
Organism: Micromonospora sp. HM134 (Prokaryotes > Bacteria > Actinomycetota > Micromonospora)
Projected from a reference pathway through KEGG orthologs, so not all of it need apply to this organism.
Class: Metabolism > Metabolism of terpenoids and polyketides

Reactions:
* Chorismate <=> Isochorismate (R01717, EC 5.4.4.2). Catalysed by menaquinone-specific isochorismate synthase: FJK98_12870.
* (2S,3S)-2,3-Dihydro-2,3-dihydroxybenzoate => 2,3-Dihydroxybenzoate. (2S,3S)-2,3-Dihydro-2,3-dihydroxybenzoate + NAD+ <=> 2,3-Dihydroxybenzoate + NADH + H+ (R01505, EC 1.3.1.28). Catalysed by 2,3-dihydro-2,3-dihydroxybenzoate dehydrogenase: FJK98_01255.
